TRNA-queuosine biosynthesis in Eubacterium ruminantium

Class: tRNA modification. Proteins placed by automatic annotation (unreviewed entries).

Member: preQ1 synthase (EC 1.7.1.13). Genes: queF (SAMN02745110_00235, A0A1T4K7Z1)
  7-aminomethyl-7-carbaguanine + 2 NADP(+) = 7-cyano-7-carbaguanine + 2 NADPH + 3 H(+) [RHEA:13409]
Member: tRNA-guanosine(34) preQ1 transglycosylase (EC 2.4.2.29). Genes: tgt (SAMN02745110_02026, A0A1T4PJG0)
  7-aminomethyl-7-carbaguanine + guanosine(34) in tRNA = 7-aminomethyl-7-carbaguanosine(34) in tRNA + guanine [RHEA:24104]
Member: S-adenosylmethionine:tRNA ribosyltransferase-isomerase (EC 2.4.99.17). Genes: queA (SAMN02745110_01969, A0A1T4PG74)
  7-aminomethyl-7-carbaguanosine(34) in tRNA + S-adenosyl-L-methionine = epoxyqueuosine(34) in tRNA + adenine + L-methionine + 2 H(+) [RHEA:32155]
Member: epoxyqueuosine reductase (EC 1.17.99.6). Genes: queH (SAMN02745110_00225, A0A1T4K7E0)
  epoxyqueuosine(34) in tRNA + AH2 = queuosine(34) in tRNA + A + H2O [RHEA:32159]
